D-ribose degradation in Bifidobacterium scardovii

Class: Carbohydrate metabolism. Proteins placed by automatic annotation (unreviewed entries).

Sub-pathway: D-ribose 5-phosphate from beta-D-ribopyranose
Step 2 of 2: ribokinase (EC 2.7.1.15). Genes: rbsK (BSCA_0802, A0A087DGU8), rbsK (BSCA_0810, A0A087DGV6)
  D-ribose + ATP = D-ribose 5-phosphate + ADP + H(+) [RHEA:13697]
